RNA polymerase - Corynebacterium epidermidicanis
KEGG pathway cei03020
Organism: Corynebacterium epidermidicanis (Prokaryotes > Bacteria > Actinomycetota > Corynebacterium)
Derived from the reference map by orthology, which does not show that the pathway is active here.
Class: Genetic Information Processing > Transcription

[Genes]
  rpoB (CEPID_01860): DNA-directed RNA polymerase subunit beta [K03043; EC 2.7.7.6]
  rpoC (CEPID_01865): DNA-directed RNA polymerase subunit beta' [K03046; EC 2.7.7.6]
  rpoA (CEPID_02170): DNA-directed RNA polymerase subunit alpha [K03040; EC 2.7.7.6]
  CEPID_06870: DNA-directed RNA polymerase, omega subunit [K03060; EC 2.7.7.6]
